Organism: Aquamicrobium defluvii. Proteins placed by automatic annotation (unreviewed entries).

Sub-pathway: UDP-alpha-D-glucuronate from UDP-alpha-D-glucose
Step 1 of 1: UDP-glucose 6-dehydrogenase (EC 1.1.1.22). Genes: DES43_12132 (A0A011UT84), DES43_12467 (A0A4V3DK94)
  UDP-alpha-D-glucose + 2 NAD(+) + H2O = UDP-alpha-D-glucuronate + 2 NADH + 3 H(+) [RHEA:23596]

Pathway: UDP-alpha-D-glucuronate biosynthesis (nucleotide-sugar biosynthesis) in Aquamicrobium defluvii.
